(R)-pantothenate biosynthesis in Halovulum marinum

Class: Cofactor biosynthesis. Proteins placed by automatic annotation (unreviewed entries).

Sub-pathway: (R)-pantoate from 3-methyl-2-oxobutanoate
Step 2 of 2: 2-dehydropantoate 2-reductase (EC 1.1.1.169). Genes: GE300_15825 (A0A6L5Z3D3)
  (R)-pantoate + NADP(+) = 2-dehydropantoate + NADPH + H(+) [RHEA:16233]

Sub-pathway: (R)-pantothenate from (R)-pantoate and beta-alanine
Step 1 of 1: pantoate--beta-alanine ligase (AMP-forming) (EC 6.3.2.1). Genes: panC (GE300_16325, A0A6L5Z3N1)
  (R)-pantoate + beta-alanine + ATP = (R)-pantothenate + AMP + diphosphate + H(+) [RHEA:10912]
